Organism: Grosmannia clavigera kw1407. Proteins placed by automatic annotation (unreviewed entries).

Member: ribonucleoside-diphosphate reductase (EC 1.17.4.1). Genes: CMQ_4234 (F0XA80)
  a 2'-deoxyribonucleoside 5'-diphosphate + [thioredoxin]-disulfide + H2O = a ribonucleoside 5'-diphosphate + [thioredoxin]-dithiol [RHEA:23252]

Pathway: DNA replication (genetic information processing) in Grosmannia clavigera kw1407.
